Corynebacterium-Pseudopelargi (paromita98/RECONSTRUCTION-OF-GENOME-SCALE-METABOLIC-MODEL): 6-hydroxymethyl-dihydropterin diphosphate biosynthesis IV (Plasmodium)
Organism: Corynebacterium pseudopelargi
7 reactions and 1 gene.

reaction | equation | compartment | EC | gene rule | PMID
GTP 7,8-8,9-dihydrolase | H2O + GTP → 2 H+ + Formate + 7,8-Dihydroneopterin 3'-triphosphate | cytosol | 3.5.4.16 | NZ_CP033898_1_320431_320985 | -
formamidopyrimidine nucleoside triphosphate amidohydrolase | H2O + Formamidopyrimidine nucleoside triphosphate ⇌ H+ + Formate + 2,5-Diaminopyrimidine nucleoside triphosphate | cytosol | 3.5.4.16 | NZ_CP033898_1_320431_320985 | -
2,5-Diaminopyrimidine nucleoside triphosphate mutase | 2,5-Diaminopyrimidine nucleoside triphosphate ⇌ 2,5-Diamino-6-(5'-triphosphoryl-3',4'-trihydroxy-2'-oxopentyl)- amino-4-oxopyrimidine | cytosol | 3.5.4.16 | NZ_CP033898_1_320431_320985 | -
2-Amino-4-hydroxy-6-(erythro-1,2,3-trihydroxypropyl) dihydropteridine triphosphate hydrolase | 2,5-Diamino-6-(5'-triphosphoryl-3',4'-trihydroxy-2'-oxopentyl)- amino-4-oxopyrimidine → H2O + 7,8-Dihydroneopterin 3'-triphosphate | cytosol | 3.5.4.16 | NZ_CP033898_1_320431_320985 | -
GTP 8,9-hydrolase | H2O + GTP → H+ + Formamidopyrimidine nucleoside triphosphate | cytosol | 3.5.4.16 | NZ_CP033898_1_320431_320985 | -
ATP:2-amino-4-hydroxy-6-hydroxymethyl-7,8-dihydropteridine 6'-pyrophosphotransferase | ATP + 6-hydroxymethyl dihydropterin → H+ + AMP + 2-Amino-4-hydroxy-6-hydroxymethyl-7-8-dihydropteridinediphosphate | cytosol | 2.7.6.3 | - | -
2-amino-4-hydroxy-6-hydroxymethyldihydropteridine diphosphokinase | ATP + 2-amino-6-[1-hydroxyethyl]-7-methyl-7,8-dihydropterin → 2 H+ + AMP + [1-(2-amino-7-methyl-4-oxo-7,8-dihydro-3H-pteridin-6-yl)]ethyl diphosphate | cytosol | 2.7.6.3 | - | -